Organism: Pseudonocardia hierapolitana. Proteins placed by automatic annotation (unreviewed entries).

Member: coproporphyrinogen III oxidase (coproporphyrin-forming) (EC 1.3.3.15). Genes: FHX44_11618 (A0A561SIN6)
  coproporphyrinogen III + 3 O2 = coproporphyrin III + 3 H2O2 [RHEA:43436]
Member: coproporphyrin ferrochelatase (EC 4.99.1.9). Genes: cpfC (FHX44_117589, A0A561T3G0)
  Fe-coproporphyrin III + 2 H(+) = coproporphyrin III + Fe(2+) [RHEA:49572]

Pathway: protoheme biosynthesis (porphyrin-containing compound metabolism) in Pseudonocardia hierapolitana.
